MapMan bin: Vesicle trafficking > Golgi-ER retrograde trafficking > vesicle tethering
Species: Lotus japonicus
Database: MapMan bin assignment (PLAZA 5.0)
Identifier: 22.2.3
Parent bin: Vesicle trafficking > Golgi-ER retrograde trafficking
Child terms with annotated genes: Vesicle trafficking > Golgi-ER retrograde trafficking > vesicle tethering > COG tethering complex (8); Vesicle trafficking > Golgi-ER retrograde trafficking > vesicle tethering > DSL1 tethering complex (6)

Vesicle trafficking > Golgi-ER retrograde trafficking > vesicle tethering > COG tethering complex (8):
Lj2g0027044 Lj3g0004511 Lj4g0012876 Lj4g0027638 Lj4g0027878 Lj5g0021899 Lj5g0026855 LjContig00049g0014840

Vesicle trafficking > Golgi-ER retrograde trafficking > vesicle tethering > DSL1 tethering complex (6):
- Lj1g0003347
- Lj1g0007970
- Lj3g0027149
- Lj4g0026522
- Lj6g0003806
- LjContig00029g0002265
